# Valine, leucine and isoleucine biosynthesis - Rosa chinensis (China rose)
KEGG pathway rcn00290
Organism: Rosa chinensis (China rose) (Eukaryotes > Plants > Eudicots > Rose family)
Derived from the reference map by orthology, which does not show that the pathway is active here.
Class: Metabolism > Amino acid metabolism

Valine/isoleucine biosynthesis, pyruvate => valine / 2-oxobutanoate => isoleucine (module M00019, complete in this genome):
1) Pyruvate => (S)-2-Acetolactate. (S)-2-Acetolactate + CO2 <=> 2 Pyruvate (R00226, EC 2.2.1.6). Catalysed by acetolactate synthase I/II/III large subunit: 112170279, 112175455; acetolactate synthase I/III small subunit: 112165996, 112186520.
2) (S)-2-Acetolactate <=> 3-Hydroxy-3-methyl-2-oxobutanoic acid (R05071, EC 1.1.1.86). Catalysed by ketol-acid reductoisomerase: 112187593.
3) 3-Hydroxy-3-methyl-2-oxobutanoic acid <=> (R)-2,3-Dihydroxy-3-methylbutanoate. (R)-2,3-Dihydroxy-3-methylbutanoate + NADP+ <=> 3-Hydroxy-3-methyl-2-oxobutanoic acid + NADPH + H+ (R04440, EC 1.1.1.86). Catalysed by ketol-acid reductoisomerase: 112187593.
Alternative to steps 2-3: (S)-2-Acetolactate => (R)-2,3-Dihydroxy-3-methylbutanoate. (R)-2,3-Dihydroxy-3-methylbutanoate + NADP+ <=> (S)-2-Acetolactate + NADPH + H+ (R04439, EC 1.1.1.86). Catalysed by ketol-acid reductoisomerase: 112187593.
4) (R)-2,3-Dihydroxy-3-methylbutanoate => 3-Methyl-2-oxobutanoic acid. (R)-2,3-Dihydroxy-3-methylbutanoate <=> 3-Methyl-2-oxobutanoic acid + H2O (R04441, EC 4.2.1.9). Catalysed by dihydroxy-acid dehydratase: 112194634.
5) 3-Methyl-2-oxobutanoic acid => L-Valine. L-Valine + 2-Oxoglutarate <=> 3-Methyl-2-oxobutanoic acid + L-Glutamate (R01214, EC 2.6.1.42). Catalysed by branched-chain amino acid aminotransferase: 112169927, 112172335, 112172336, 112173348, 112188804, 112192313.
6) New starting compound: 2-Oxobutanoate => (S)-2-Aceto-2-hydroxybutanoate. Pyruvate + 2-Oxobutanoate <=> (S)-2-Aceto-2-hydroxybutanoate + CO2 (R08648, EC 2.2.1.6). Catalysed by acetolactate synthase I/II/III large subunit: 112170279, 112175455; acetolactate synthase I/III small subunit: 112165996, 112186520.
7) (S)-2-Aceto-2-hydroxybutanoate <=> (R)-3-Hydroxy-3-methyl-2-oxopentanoate (R05069, EC 1.1.1.86). Catalysed by ketol-acid reductoisomerase: 112187593.
8) (R)-3-Hydroxy-3-methyl-2-oxopentanoate <=> (R)-2,3-Dihydroxy-3-methylpentanoate. (R)-2,3-Dihydroxy-3-methylpentanoate + NADP+ <=> (R)-3-Hydroxy-3-methyl-2-oxopentanoate + NADPH + H+ (R05068, EC 1.1.1.86). Catalysed by ketol-acid reductoisomerase: 112187593.
9) (R)-2,3-Dihydroxy-3-methylpentanoate => (S)-3-Methyl-2-oxopentanoic acid. (R)-2,3-Dihydroxy-3-methylpentanoate <=> (S)-3-Methyl-2-oxopentanoic acid + H2O (R05070, EC 4.2.1.9). Catalysed by dihydroxy-acid dehydratase: 112194634.
10) (S)-3-Methyl-2-oxopentanoic acid => L-Isoleucine. L-Isoleucine + 2-Oxoglutarate <=> (S)-3-Methyl-2-oxopentanoic acid + L-Glutamate (R02199, EC 2.6.1.42). Catalysed by branched-chain amino acid aminotransferase: 112169927, 112172335, 112172336, 112173348, 112188804, 112192313.

Leucine biosynthesis, 2-oxoisovalerate => 2-oxoisocaproate (module M00432, complete in this genome):
1) 3-Methyl-2-oxobutanoic acid + Acetyl-CoA => alpha-Isopropylmalate. alpha-Isopropylmalate + CoA <=> Acetyl-CoA + 3-Methyl-2-oxobutanoic acid + H2O (R01213, EC 2.3.3.13). Catalysed by 2-isopropylmalate synthase: 112187363.
2) alpha-Isopropylmalate <=> (2R,3S)-3-Isopropylmalate. alpha-Isopropylmalate <=> 2-Isopropylmaleate + H2O (R03968, EC 4.2.1.33). Catalysed by 3-isopropylmalate/(R)-2-methylmalate dehydratase large subunit: 112197145, 112197147; 3-isopropylmalate/(R)-2-methylmalate dehydratase small subunit: 112177583. Then: (2R,3S)-3-Isopropylmalate <=> 2-Isopropylmaleate + H2O (R04001, EC 4.2.1.33). Catalysed by 3-isopropylmalate/(R)-2-methylmalate dehydratase large subunit: 112197145, 112197147; 3-isopropylmalate/(R)-2-methylmalate dehydratase small subunit: 112177583.
3) (2R,3S)-3-Isopropylmalate => 4-Methyl-2-oxopentanoate. (2R,3S)-3-Isopropylmalate + NAD+ <=> (2S)-2-Isopropyl-3-oxosuccinate + NADH + H+ (R04426, EC 1.1.1.85). Catalysed by 3-isopropylmalate dehydrogenase: 112189403. Then: 4-Methyl-2-oxopentanoate + CO2 <=> (2S)-2-Isopropyl-3-oxosuccinate (R01652). Non-enzymatic.

Isoleucine biosynthesis, pyruvate => 2-oxobutanoate (module M00535, partly present):
1) Pyruvate => (R)-2-Methylmalate. Reaction R07399. No gene is listed for this step.
2) (R)-2-Methylmalate => 2-Methylmaleate. (R)-2-Methylmalate <=> 2-Methylmaleate + H2O (R03896, EC 4.2.1.35). Catalysed by 3-isopropylmalate/(R)-2-methylmalate dehydratase large subunit: 112197145, 112197147; 3-isopropylmalate/(R)-2-methylmalate dehydratase small subunit: 112177583.
3) 2-Methylmaleate => D-erythro-3-Methylmalate. 2-Methylmaleate + H2O <=> D-erythro-3-Methylmalate (R03898, EC 4.2.1.35). Catalysed by 3-isopropylmalate/(R)-2-methylmalate dehydratase large subunit: 112197145, 112197147; 3-isopropylmalate/(R)-2-methylmalate dehydratase small subunit: 112177583.
4) D-erythro-3-Methylmalate => 2-Oxobutanoate. 2-Oxobutanoate + CO2 + NADH + H+ <=> D-erythro-3-Methylmalate + NAD+ (R00994, EC 1.1.1.85). Catalysed by 3-isopropylmalate dehydrogenase: 112189403.

Further reactions:
L-Threonine => 2-Oxobutanoate. L-Threonine <=> 2-Oxobutanoate + Ammonia (R00996, EC 4.3.1.19). Catalysed by threonine dehydratase: 112192424, 112198768, 112201901.
L-Leucine <=> 4-Methyl-2-oxopentanoate. L-Leucine + 2-Oxoglutarate <=> 4-Methyl-2-oxopentanoate + L-Glutamate (R01090, EC 2.6.1.42). Catalysed by branched-chain amino acid aminotransferase: 112169927, 112172335, 112172336, 112173348, 112188804, 112192313.

Modules complete in this genome:
Valine/isoleucine biosynthesis, pyruvate => valine / 2-oxobutanoate => isoleucine (M00019)
Isoleucine biosynthesis, threonine => 2-oxobutanoate => isoleucine (M00570)
Leucine biosynthesis, 2-oxoisovalerate => 2-oxoisocaproate (M00432)
